Organism: Helianthus annuus
Source: MapMan bin assignment (PLAZA 5.0)

Genes assigned to this bin (2):
- HanXRQChr15g0485951
- HanXRQChr16g0512861

MapMan bin: Protein homeostasis > autophagy > phagophore expansion > ATG8-phosphatidylethanolamine conjugation system > ATG8-conjugation E2 protein (ATG3)
Identifier: 19.3.3.4.3
Parent bin: Protein homeostasis > autophagy > phagophore expansion > ATG8-phosphatidylethanolamine conjugation system
